Lipoprotein biosynthesis (N-acyl transfer) in Cryobacterium suzukii

Class: Protein modification. Proteins placed by automatic annotation (unreviewed entries).

Member: apolipoprotein N-acyltransferase (EC 2.3.1.269). Genes: lnt (E3T39_13505, A0A4R9ADG0)
  N-terminal S-1,2-diacyl-sn-glyceryl-L-cysteinyl-[lipoprotein] + a glycerophospholipid = N-acyl-S-1,2-diacyl-sn-glyceryl-L-cysteinyl-[lipoprotein] + a 2-acyl-sn-glycero-3-phospholipid + H(+) [RHEA:48228]
